Brevundimonas diminuta HAU429

Carbohydrate-active enzymes of this genome, by CAZy family (locus or protein name [GenBank protein]).
Taxonomy ID: 293
Lineage: cellular organisms; Bacteria; Pseudomonadati; Pseudomonadota; Alphaproteobacteria; Caulobacterales; Caulobacteraceae; Brevundimonas
Glycoside Hydrolases (GH) in 23 proteins; GlycosylTransferases (GT) in 29 proteins; Carbohydrate Esterases (CE) in 1 proteins; Carbohydrate-Binding Modules (CBM) in 1 proteins

GH3
  WMV32_03830 (NagZ) [WYW68313.1]
  WMV32_09070 [WYW65841.1]
GH10
  WMV32_10835 [WYW66175.1]
  WMV32_04680 [WYW68477.1]
GH13
  WMV32_04140 [WYW68374.1]
  WMV32_04145 [WYW69280.1]
GH15
  WMV32_04120 [WYW68371.1]
  WMV32_02775 [WYW68114.1]
GH19
  WMV32_17375 [WYW67415.1]
GH23
  WMV32_08165 [WYW69123.1]
  WMV32_06110 [WYW68735.1]
  WMV32_10095 [WYW66039.1]
  WMV32_16505 [WYW67246.1]
  WMV32_06925 [WYW68893.1]
  WMV32_13825 [WYW66733.1]
GH24
  WMV32_05585 [WYW68639.1]
GH65
  WMV32_10465 [WYW66108.1]
  WMV32_08545 [WYW69195.1]
GH97
  WMV32_04130 [WYW68373.1]
GH102
  WMV32_00480 [WYW67688.1]
GH103
  WMV32_13045 [WYW66587.1]
GH176
  WMV32_04760 [WYW68492.1]
GHnc
  WMV32_13355 [WYW66646.1]
GT2
  WMV32_11005 [WYW66207.1]
  WMV32_10820 [WYW66172.1]
  WMV32_09990 [WYW66019.1]
  WMV32_11000 [WYW66206.1]
  WMV32_08140 [WYW69118.1]
  WMV32_02955 [WYW68148.1]
GT4
  WMV32_02940 [WYW68145.1]
  WMV32_02900 [WYW68137.1]
  WMV32_13245 (fragment) [WYW66627.1]
  WMV32_02885 [WYW68134.1]
  WMV32_02760 [WYW68111.1]
  WMV32_04765 [WYW68493.1]
  WMV32_07050 [WYW68917.1]
  WMV32_02905 [WYW68138.1]
  WMV32_10005 [WYW66022.1]
GT9
  WMV32_03630 [WYW68276.1]
  WMV32_18160 [WYW67564.1]
GT19
  WMV32_07290 (LpxB) [WYW68960.1]
GT20
  WMV32_02780 [WYW68115.1]
GT26
  WMV32_04730 [WYW68486.1]
GT28
  WMV32_13510 (MurG) [WYW66676.1]
GT30
  WMV32_13155 [WYW66609.1]
GT51
  WMV32_03115 (MtgA) [WYW68178.1]
  WMV32_01300 [WYW67839.1]
  WMV32_08180 [WYW69310.1]
GT107+GT107
  WMV32_13615 [WYW66693.1]
GT119
  WMV32_07575 (RodA) [WYW69013.1]
  WMV32_13515 (FtsW) [WYW66677.1]
GT140
  WMV32_02895 [WYW68136.1]
CE11
  WMV32_04820 (LpxC) [WYW68504.1]
CBM50+CBM50
  WMV32_06815 [WYW68871.1]